Organism: Changchengzhania lutea SM1355, genome GCF_006974145.1 (Bacteroidota); 6 of 12 orthologous groups of one pathway present.

- RlmF, 23S rRNA A1618 N6-methylase RlmF (COG3129; EC 2.1.1.181): FAF07_RS00525 (WP_246067742.1, 272 aa)
- RlmH, 23S rRNA pseudoU1915 N3-methylase RlmH (COG1576; EC 2.1.1.177): FAF07_RS01485 (WP_142783432.1, 157 aa)
- RlmK, 23S rRNA G2069 N7-methylase RlmK or C1962 C5-methylase RlmI (COG1092; EC 2.1.1.264): FAF07_RS14615 (WP_142785804.1, 409 aa)
- RlmL, 23S rRNA G2445 N2-methylase RlmL (COG0116; EC 2.1.1.173): FAF07_RS13745 (WP_142785653.1, 385 aa)
- RlmN, 23S rRNA A2503 and tRNA A37 adenine C2-methylase RlmN (COG0820; EC 2.1.1.192): FAF07_RS11855 (WP_142785303.1, 346 aa)
- RluA, 23S rRNA- or tRNA-specific pseudouridine synthase RluA (COG0564; EC 5.4.99.28;EC 5.4.99.29): FAF07_RS03810 (WP_142783863.1, 345 aa), FAF07_RS14595 (WP_142785800.1, 231 aa)
Not found in this genome: RlmE (COG0293), RlmJ (COG2961), RlmM (COG2933), RlhA (COG0826), MrnC (COG1939), YhaM (COG3481)

Pathway or system: 23S rRNA modification.
